Glucosinolate biosynthesis - Amborella trichopoda
KEGG pathway atr00966
Organism: Amborella trichopoda (Eukaryotes > Plants > Basal angiosperms > Amborella family)
Genes are placed on KEGG's reference pathway by orthology. The organism may not use every step.
Class: Metabolism > Biosynthesis of other secondary metabolites

Glucosinolates are biologically active secondary metabolites found in Brassicaceae (mustard family) and related families.These compounds are genetically variable within plant species and used as natural pesticides, such as against insect herbivores. All glucosinolates share a common structure consisting of a beta-thioglucose moiety, a sulfonated oxime moiety, and a variable aglycone side chain derived from an alpha-amino acid. Genes encoding glucosinolate biosynthetic enzymes have been identified in Arabidopsis thaliana by genetic polymorphisms and loss-of-function mutations. This map shows examples of side chain elongation in methionine-derived glucosinolates and the core pathway for biosynthesis of glucosinolates from amino acids.

Reactions:
* L-Leucine <=> 4-Methyl-2-oxopentanoate. L-Leucine + 2-Oxoglutarate <=> 4-Methyl-2-oxopentanoate + L-Glutamate (R01090, EC 2.6.1.42). Catalysed by branched-chain amino acid aminotransferase: 105421530, 105421531, 18424263, 18445575, 18445578.
* L-Valine <=> 3-Methyl-2-oxobutanoic acid. L-Valine + 2-Oxoglutarate <=> 3-Methyl-2-oxobutanoic acid + L-Glutamate (R01214, EC 2.6.1.42). Catalysed by branched-chain amino acid aminotransferase: 105421530, 105421531, 18424263, 18445575, 18445578.
* L-Isoleucine <=> (S)-3-Methyl-2-oxopentanoic acid. L-Isoleucine + 2-Oxoglutarate <=> (S)-3-Methyl-2-oxopentanoic acid + L-Glutamate (R02199, EC 2.6.1.42). Catalysed by branched-chain amino acid aminotransferase: 105421530, 105421531, 18424263, 18445575, 18445578.
* Indolylmethylthiohydroximate => Indolylmethyl-desulfoglucosinolate. Indolylmethylthiohydroximate + UDP-glucose <=> Indolylmethyl-desulfoglucosinolate + UDP (R08164, EC 2.4.1.195). Catalysed by N-hydroxythioamide S-beta-glucosyltransferase: 18448709.
* 2-(2'-Methylthio)ethylmalic acid <=> 3-(2'-Methylthio)ethylmalic acid (R08620, EC 4.2.1.170). Catalysed by 3-isopropylmalate/(R)-2-methylmalate dehydratase large subunit: 18444053, 18444054.
* 2-Oxo-5-methylthiopentanoic acid <=> Homomethionine. 2-Oxo-5-methylthiopentanoic acid + L-Amino acid <=> Homomethionine + 2-Oxo acid (R08622, EC 2.6.1.-). Catalysed by branched-chain amino acid aminotransferase: 105421530, 105421531, 18424263, 18445575, 18445578.
* 4-Methylthiobutylthiohydroximate => 3-Methylthiopropyl-desulfoglucosinolate. 4-Methylthiobutylthiohydroximate + UDP-glucose <=> 3-Methylthiopropyl-desulfoglucosinolate + UDP (R08668, EC 2.4.1.195). Catalysed by N-hydroxythioamide S-beta-glucosyltransferase: 18448709.
* 2-(3'-Methylthio)propylmalic acid <=> 3-(3'-Methylthio)propylmalic acid (R08624, EC 4.2.1.170). Catalysed by 3-isopropylmalate/(R)-2-methylmalate dehydratase large subunit: 18444053, 18444054.
* 2-Oxo-6-methylthiohexanoic acid <=> Dihomomethionine. 2-Oxo-6-methylthiohexanoic acid + L-Amino acid <=> Dihomomethionine + 2-Oxo acid (R08626, EC 2.6.1.-). Catalysed by branched-chain amino acid aminotransferase: 105421530, 105421531, 18424263, 18445575, 18445578.
* 2-(4'-Methylthio)butylmalic acid <=> 3-(4'-Methylthio)butylmalic acid (R08628, EC 4.2.1.170). Catalysed by 3-isopropylmalate/(R)-2-methylmalate dehydratase large subunit: 18444053, 18444054.
* 2-(5'-Methylthio)pentylmalic acid <=> 3-(5'-Methylthio)pentylmalic acid (R08634, EC 4.2.1.170). Catalysed by 3-isopropylmalate/(R)-2-methylmalate dehydratase large subunit: 18444053, 18444054.
* 2-(6'-Methylthio)hexylmalic acid <=> 3-(6'-Methylthio)hexylmalic acid (R08641, EC 4.2.1.170). Catalysed by 3-isopropylmalate/(R)-2-methylmalate dehydratase large subunit: 18444053, 18444054.
* 2-(7'-Methylthio)heptylmalic acid <=> 3-(7'-Methylthio)heptylmalic acid (R08645, EC 4.2.1.170). Catalysed by 3-isopropylmalate/(R)-2-methylmalate dehydratase large subunit: 18444053, 18444054.
* Phenylacetothiohydroximate => Benzyl-desulfoglucosinolate. UDP-glucose + Phenylacetothiohydroximate <=> UDP + Desulfoglucotropeolin (R03213, EC 2.4.1.195). Catalysed by N-hydroxythioamide S-beta-glucosyltransferase: 18448709.
